One subsystem of EMBL GEMs Enterococcus italicus DSM 15952, a genome-scale metabolic model of Enterococcus italicus DSM 15952: 81 reactions and 94 genes.
The model file names no subsystems; reactions are grouped by the subsystem or pathway that their identifiers have in BiGG, VMH, KEGG or MetaCyc, so a group may be only a fragment of its pathway.

1. 2  hydroxymethyl phenol transport inout via proton symport
   H+ [extracellular space] + 2 Hydroxymethyl phenol [extracellular space] ⇌ H+ [cytosol] + 2 Hydroxymethyl phenol [cytosol]

2. 2 Phosphoglycolate transport inout via proton symport
   H+ [extracellular space] + 2-Phosphoglycolate [extracellular space] ⇌ 2-Phosphoglycolate [cytosol] + H+ [cytosol]

3. L arabinitol transport via passive diffusion
   L Arabinitol [extracellular space] ⇌ L Arabinitol [cytosol]

4. L-alanine transport via ABC system
   ATP [cytosol] + H2O [cytosol] + L-Alanine [extracellular space] → ADP [cytosol] + L-Alanine [cytosol] + H+ [cytosol] + Phosphate [cytosol]
   Genes: NE257_RS02605 [WP_007208673_1] and NE257_RS02600 [WP_007208674_1] and NE257_RS02595 [WP_007208675_1] and WP_007208676.1 and WP_040366834.1

5. Arbutin transport via PEPPyr PTS
   Phosphoenolpyruvate [cytosol] + Arbutin [extracellular space] → Arbutin 6-phosphate [cytosol] + Pyruvate [cytosol]
   Genes: WP_007208598.1 and NE257_RS02985 [WP_007208599_1] and WP_007209084.1

6. Beta Alanine transport in via proton symport
   Beta-Alanine [extracellular space] + H+ [extracellular space] → Beta-Alanine [cytosol] + H+ [cytosol]
   Genes: WP_007207958.1

7. Cadmium transport out via ABC system, EC 3.6.3.46
   ATP [cytosol] + Cadmium [cytosol] + H2O [cytosol] → ADP [cytosol] + H+ [cytosol] + Phosphate [cytosol] + Cadmium [extracellular space]
   Genes: WP_007208904.1 or WP_007209229.1 or WP_007209263.1

8. Oligo-cellulose (6) transport via ABC system
   ATP [cytosol] + H2O [cytosol] + Cellulose (n=6 repeating units) [extracellular space] → ADP [cytosol] + H+ [cytosol] + Phosphate [cytosol] + Cellulose (n=6 repeating units) [cytosol]

9. Cellobiose transport via PEP:Pyr PTS
   Phosphoenolpyruvate [cytosol] + Cellobiose [extracellular space] → Pyruvate [periplasm] + 6pgg c [cytosol]
   Genes: WP_040366933.1

10. Choline transport via ABC system
   ATP [cytosol] + H2O [cytosol] + Choline [extracellular space] → ADP [cytosol] + Choline [cytosol] + H+ [cytosol] + Phosphate [cytosol]
   Genes: (phnE [WP_007209048_1] and NE257_RS00535 [WP_052607513_1]) or (WP_007208360.1 and WP_007208361.1 and NE257_RS03795 [WP_007208362_1] and WP_081457079.1)

11. Choline sulfate transport in via ABC system
   ATP [cytosol] + H2O [cytosol] + Choline sulfate [extracellular space] → ADP [cytosol] + H+ [cytosol] + Phosphate [cytosol] + Choline sulfate [cytosol]
   Genes: WP_007208360.1 and WP_007208361.1 and NE257_RS03795 [WP_007208362_1] and WP_081457079.1

12. Cobalt transport via ABC system
   ATP [cytosol] + H2O [cytosol] + Co2+ [extracellular space] → ADP [cytosol] + Co2+ [cytosol] + H+ [cytosol] + Phosphate [cytosol]
   Genes: NE257_RS08130 [WP_007207600_1] and WP_007207601.1 and WP_007207602.1

13. Copper export via ATPase, EC 3.6.3.4
   ATP [cytosol] + Cu2+ [cytosol] + H2O [cytosol] → ADP [cytosol] + H+ [cytosol] + Phosphate [cytosol] + Cu2+ [extracellular space]
   Genes: WP_007207977.1 or WP_007207995.1

14. D-alanine transport via proton symport
   D-Alanine [extracellular space] + H+ [extracellular space] ⇌ D-Alanine [cytosol] + H+ [cytosol]
   Genes: WP_007207385.1

15. Dodecanoate transport via proton symport
   Dodecanoate (n-C12:0) [periplasm] + H+ [periplasm] → Dodecanoate (n-C12:0) [cytosol] + H+ [cytosol]

16. Dextrin transport in via proton symport
   H+ [extracellular space] + Dextrin [extracellular space] → H+ [cytosol] + Dextrin [cytosol]

17. Dipeptide transport via ABC system  cgly
   ATP [cytosol] + H2O [cytosol] + Cys-Gly [extracellular space] → ADP [cytosol] + Cys-Gly [cytosol] + H+ [cytosol] + Phosphate [cytosol]
   Genes: WP_007207480.1 and WP_007207481.1 and opp3b [WP_007207482_1] and WP_007207485.1

18. D-serine transport via proton symport
   H+ [extracellular space] + D-Serine [extracellular space] ⇌ H+ [cytosol] + D-Serine [cytosol]
   Genes: WP_007207385.1

19. Iron (II) transport via ABC system
   ATP [cytosol] + H2O [cytosol] + Fe2+ [extracellular space] → ADP [cytosol] + Fe2+ [cytosol] + H+ [cytosol] + Phosphate [cytosol]
   Genes: WP_007208086.1 or WP_007208777.1 or WP_040366574.1 or (WP_007208777.1 and WP_007208778.1)

20. Folate transport via proton simport
   H+ [extracellular space] + Folate [extracellular space] ⇌ H+ [cytosol] + Folate [cytosol]

21. D-fructose transport via PEP:Pyr PTS
   Phosphoenolpyruvate [cytosol] + D-Fructose [extracellular space] → D-Fructose 1-phosphate [cytosol] + Pyruvate [cytosol]
   Genes: WP_007208511.1 or (WP_007208511.1 and WP_007208598.1 and NE257_RS02985 [WP_007208599_1])

22. D-glucuronate transport via proton symport, reversible
   D-Glucuronate [extracellular space] + H+ [extracellular space] ⇌ D-Glucuronate [cytosol] + H+ [cytosol]

23. L-glutamine transport via ABC system, EC 3.6.3.21
   ATP [cytosol] + H2O [cytosol] + L-Glutamine [extracellular space] → ADP [cytosol] + L-Glutamine [cytosol] + H+ [cytosol] + Phosphate [cytosol]
   Genes: (WP_007207465.1 and NE257_RS08745 [WP_007207494_1] and WP_007208365.1) or (WP_007208246.1 and WP_007208247.1 and WP_007208248.1 and NE257_RS04340 [WP_007208249_1])

24. L-glutamate transport via ABC system, EC 3.6.3.21
   ATP [cytosol] + H2O [cytosol] + L-Glutamate [extracellular space] → ADP [cytosol] + L-Glutamate [cytosol] + H+ [cytosol] + Phosphate [cytosol]
   Genes: WP_007208471.1 and WP_052607488.1

25. Glycine betaine transport via ABC system
   ATP [cytosol] + H2O [cytosol] + Glycine betaine [extracellular space] → ADP [cytosol] + Glycine betaine [cytosol] + H+ [cytosol] + Phosphate [cytosol]
   Genes: (phnE [WP_007209048_1] and NE257_RS00535 [WP_052607513_1]) or (WP_007208360.1 and WP_007208361.1 and NE257_RS03795 [WP_007208362_1] and WP_081457079.1)

26. Glycine betaine transport via proton symport, reversible
   Glycine betaine [extracellular space] + H+ [extracellular space] ⇌ Glycine betaine [cytosol] + H+ [cytosol]

27. Sn-Glycerol 3-phosphate transport via ABC system, EC 3.6.3.20
   ATP [cytosol] + H2O [cytosol] + Glycerol 3-phosphate [extracellular space] → ADP [cytosol] + Glycerol 3-phosphate [cytosol] + H+ [cytosol] + Phosphate [cytosol]
   Genes: WP_007207359.1 and WP_007208881.1 and NE257_RS01265 [WP_007208882_1] and WP_040366116.1

28. Glycerol transport via uniport (facilitated diffusion)
   Glycerol [extracellular space] → Glycerol [cytosol]
   Genes: NE257_RS09270 [WP_007207388_1]

29. Hexadecanoate transport via proton symport
   H+ [periplasm] + Hexadecanoate (n-C16:0) [periplasm] → H+ [cytosol] + Hexadecanoate (n-C16:0) [cytosol]

30. Mercury transport
   Hg2+ [extracellular space] ⇌ Hg2+ [cytosol]
   Genes: WP_003142316.1

31. L histidine reversible transport via proton symport
   H+ [extracellular space] + L-Histidine [extracellular space] ⇌ H+ [cytosol] + L-Histidine [cytosol]

32. Hydroquinone transport inout via proton symport
   H+ [extracellular space] + Hydroquinone [extracellular space] ⇌ H+ [cytosol] + Hydroquinone [cytosol]

33. L-isoleucine transport via ABC system
   ATP [cytosol] + H2O [cytosol] + L-Isoleucine [extracellular space] → ADP [cytosol] + H+ [cytosol] + L-Isoleucine [cytosol] + Phosphate [cytosol]
   Genes: NE257_RS02605 [WP_007208673_1] and NE257_RS02600 [WP_007208674_1] and NE257_RS02595 [WP_007208675_1] and WP_007208676.1 and WP_040366834.1

34. L isoleucine reversible transport via proton symport
   H+ [extracellular space] + L-Isoleucine [extracellular space] ⇌ H+ [cytosol] + L-Isoleucine [cytosol]
   Genes: brnQ [WP_040366153_1]

35. Lactose transport via PEP:Pyr PTS
   Phosphoenolpyruvate [cytosol] + Lactose [extracellular space] → Pyruvate [cytosol] + Lactose-6-phosphate [cytosol]
   Genes: WP_007209211.1 and WP_007209212.1

36. Lactose transport via ABC system (import)
   ATP [cytosol] + H2O [cytosol] + Lactose [extracellular space] → ADP [cytosol] + H+ [cytosol] + Lactose [cytosol] + Phosphate [cytosol]
   Genes: WP_007207944.1 and NE257_RS09425 [WP_040366069_1] and WP_040367189.1

37. L-leucine transport via ABC system
   ATP [cytosol] + H2O [cytosol] + L-Leucine [extracellular space] → ADP [cytosol] + H+ [cytosol] + L-Leucine [cytosol] + Phosphate [cytosol]
   Genes: NE257_RS02605 [WP_007208673_1] and NE257_RS02600 [WP_007208674_1] and NE257_RS02595 [WP_007208675_1] and WP_007208676.1 and WP_040366834.1

38. L leucine reversible transport via proton symport
   H+ [extracellular space] + L-Leucine [extracellular space] ⇌ H+ [cytosol] + L-Leucine [cytosol]
   Genes: brnQ [WP_040366153_1]

39. L malate reversible transport via proton symport
   H+ [extracellular space] + L-Malate [extracellular space] ⇌ H+ [cytosol] + L-Malate [cytosol]
   Genes: WP_007207426.1

40. Namalate symporter
   L-Malate [extracellular space] + Sodium [extracellular space] → L-Malate [cytosol] + Sodium [cytosol]
   Genes: WP_007207426.1

41. Maltose transport via ABC system, EC 3.6.3.19
   ATP [cytosol] + H2O [cytosol] + Maltose [extracellular space] → ADP [cytosol] + H+ [cytosol] + Maltose [cytosol] + Phosphate [cytosol]
   Genes: (WP_007207944.1 and WP_007208881.1 and WP_040366916.1) or (WP_007207359.1 and WP_007208881.1 and NE257_RS01265 [WP_007208882_1] and WP_040366116.1)

42. MALTHPabc
   ATP [cytosol] + H2O [cytosol] + Maltoheptaose [extracellular space] → ADP [cytosol] + H+ [cytosol] + Maltoheptaose [cytosol] + Phosphate [cytosol]

43. L-methionine transport via ABC system
   ATP [cytosol] + H2O [cytosol] + L-Methionine [extracellular space] → ADP [cytosol] + H+ [cytosol] + L-Methionine [cytosol] + Phosphate [cytosol]
   Genes: (WP_007207225.1 and NE257_RS06925 [WP_007207763_1] and NE257_RS06920 [WP_007207764_1]) or (WP_007209155.1 and WP_040367012.1 and WP_040367439.1) or (NE257_RS09065 [WP_007207433_1] and WP_007208365.1 and WP_007208369.1 and NE257_RS03755 [WP_007208370_1])

44. L methionine S oxide transport via ABC system
   ATP [cytosol] + H2O [cytosol] + L Methionine S oxide [extracellular space] → ADP [cytosol] + H+ [cytosol] + Phosphate [cytosol] + L Methionine S oxide [cytosol]
   Genes: (WP_007209155.1 and WP_040367012.1 and WP_040367439.1) or (NE257_RS09065 [WP_007207433_1] and WP_007208365.1 and WP_007208369.1 and NE257_RS03755 [WP_007208370_1])

45. L methionine R oxide transport via ABC system
   ATP [cytosol] + H2O [cytosol] + L methionine R oxide [extracellular space] → ADP [cytosol] + H+ [cytosol] + Phosphate [cytosol] + L methionine R oxide [cytosol]
   Genes: (WP_007209155.1 and WP_040367012.1 and WP_040367439.1) or (NE257_RS09065 [WP_007207433_1] and WP_007208365.1 and WP_007208369.1 and NE257_RS03755 [WP_007208370_1])

46. Magnesium transport via ABC system, EC 3.6.3.2
   ATP [cytosol] + H2O [cytosol] + Magnesium [extracellular space] → ADP [cytosol] + H+ [cytosol] + Magnesium [cytosol] + Phosphate [cytosol]
   Genes: WP_007207113.1

47. Magnesium transport in/out via permease (no H+)
   Magnesium [extracellular space] → Magnesium [cytosol]
   Genes: WP_040366009.1

48. Manganese transport via ABC system, EC 3.6.3.35
   ATP [cytosol] + H2O [cytosol] + Mn2+ [extracellular space] → ADP [cytosol] + H+ [cytosol] + Mn2+ [cytosol] + Phosphate [cytosol]
   Genes: WP_007207968.1

49. Mannitol transport via PEP:Pyr PTS
   Phosphoenolpyruvate [cytosol] + D-Mannitol [extracellular space] → D-Mannitol 1-phosphate [cytosol] + Pyruvate [cytosol]
   Genes: WP_007208598.1 and NE257_RS02985 [WP_007208599_1] and WP_040366943.1

50. Manganese transport in via proton symport
   H+ [extracellular space] + Mn2+ [extracellular space] → H+ [cytosol] + Mn2+ [cytosol]
   Genes: WP_007208905.1

51. Methanesulfonate transport via ABC system
   ATP [cytosol] + H2O [cytosol] + Methanesulfonate [extracellular space] → ADP [cytosol] + H+ [cytosol] + Methanesulfonate [cytosol] + Phosphate [cytosol]

52. Ammonia ireversible transport (periplasm)
   H+ [periplasm] + Ammonium [periplasm] → H+ [cytosol] + Ammonium [cytosol]
   Genes: WP_007207408.1

53. O-antigen unit (O5) translocase
   H+ [periplasm] + Undecaprenyl diphosphate galactose-rhamnose-mannose-abequose-acetyl [cytosol] → H+ [cytosol] + Undecaprenyl diphosphate galactose-rhamnose-mannose-abequose-acetyl [periplasm]

54. O-antigen unit (O5) translocase
   Undecaprenyl diphosphate galactose-rhamnose-mannose-abequose-acetyl [periplasm] → Undecaprenyl diphosphate galactose-rhamnose-mannose-abequose-acetyl [extracellular space]

55. Octadecenoate transport via proton symport
   H+ [periplasm] + Octadecenoate (n-C18:1) [periplasm] → H+ [cytosol] + Octadecenoate (n-C18:1) [cytosol]

56. Pdima translocase
   Phthiocerol dimycocerosate A (Mtb) [cytosol] → Phthiocerol dimycocerosate A (Mtb) [extracellular space]

57. Phosphate transport via ABC system, EC 3.6.3.27
   ATP [cytosol] + H2O [cytosol] + Phosphate [extracellular space] → ADP [cytosol] + H+ [cytosol] + 2 Phosphate [cytosol]
   Genes: pstB [WP_040366430_1] or (WP_007207078.1 and WP_007208024.1 and pstA [WP_007208025_1] and pstB [WP_007208026_1] and pstB [WP_040366430_1])

58. L-proline transport via ABC system
   ATP [cytosol] + H2O [cytosol] + L-Proline [extracellular space] → ADP [cytosol] + H+ [cytosol] + Phosphate [cytosol] + L-Proline [cytosol]
   Genes: (phnE [WP_007209048_1] and NE257_RS00535 [WP_052607513_1]) or (WP_007208360.1 and WP_007208361.1 and NE257_RS03795 [WP_007208362_1] and WP_081457079.1)

59. Raffinose transport in via proton symport
   H+ [extracellular space] + Raffinose [extracellular space] → H+ [cytosol] + Raffinose [cytosol]

60. D ribose transport out via ABC system
   ATP [cytosol] + H2O [cytosol] + D-Ribose [cytosol] → ADP [cytosol] + H+ [cytosol] + Phosphate [cytosol] + D-Ribose [extracellular space]

61. Riboflavin transport in via proton symport
   H+ [extracellular space] + Riboflavin [extracellular space] → H+ [cytosol] + Riboflavin [cytosol]
   Genes: NE257_RS05550 [WP_007208045_1]

62. Salicin transport via PEP:Pyr PTS
   Phosphoenolpyruvate [cytosol] + Salicin [extracellular space] → Pyruvate [cytosol] + Salicin 6-phosphate [cytosol]
   Genes: WP_007208598.1 and NE257_RS02985 [WP_007208599_1] and WP_007209084.1

63. L serine reversible transport via proton symport
   H+ [extracellular space] + L-Serine [extracellular space] ⇌ H+ [cytosol] + L-Serine [cytosol]
   Genes: WP_007207385.1

64. Sulfate transport in via proton symport
   H+ [extracellular space] + Sulfate [extracellular space] → H+ [cytosol] + Sulfate [cytosol]
   Genes: WP_007209041.1

65. Spermidine transport via ABC system, EC 3.6.3.31
   ATP [cytosol] + H2O [cytosol] + Spermidine [extracellular space] → ADP [cytosol] + H+ [cytosol] + Phosphate [cytosol] + Spermidine [cytosol]
   Genes: NE257_RS02255 [WP_007208741_1] and WP_007208742.1 and NE257_RS02245 [WP_007208743_1] and NE257_RS02240 [WP_040366858_1]

66. Sulfur diffusion
   Sulfur [extracellular space] ⇌ Sulfur [cytosol]
   Genes: none (spontaneous)

67. Sucrose transport via PEP:Pyr PTS
   Phosphoenolpyruvate [cytosol] + Sucrose [extracellular space] → Pyruvate [cytosol] + Sucrose 6-phosphate [cytosol]
   Genes: WP_040366919.1 or (WP_007207259.1 and WP_007208598.1 and NE257_RS02985 [WP_007208599_1])

68. Trehalose transport via PEP:Pyr PTS, EC 2.7.1.69
   Phosphoenolpyruvate [cytosol] + Trehalose [extracellular space] → Pyruvate [cytosol] + Alpha,alpha'-Trehalose 6-phosphate [cytosol]

69. L tryptophan reversible transport via proton symport
   H+ [extracellular space] + L-Tryptophan [extracellular space] ⇌ H+ [cytosol] + L-Tryptophan [cytosol]

70. Uracil transport in via proton symport
   H+ [extracellular space] + Uracil [extracellular space] → H+ [cytosol] + Uracil [cytosol]
   Genes: NE257_RS04110 [WP_040366559_1]

71. Urate permease
   H+ [extracellular space] + Urate [extracellular space] ⇌ H+ [cytosol] + Urate [cytosol]
   Genes: WP_007208185.1

72. L-valine transport via ABC system
   ATP [cytosol] + H2O [cytosol] + L-Valine [extracellular space] → ADP [cytosol] + H+ [cytosol] + Phosphate [cytosol] + L-Valine [cytosol]
   Genes: NE257_RS02605 [WP_007208673_1] and NE257_RS02600 [WP_007208674_1] and NE257_RS02595 [WP_007208675_1] and WP_007208676.1 and WP_040366834.1

73. L valine reversible transport via proton symport
   H+ [extracellular space] + L-Valine [extracellular space] ⇌ H+ [cytosol] + L-Valine [cytosol]
   Genes: brnQ [WP_040366153_1]

74. Xanthine transport in via proton symport
   H+ [extracellular space] + Xanthine [extracellular space] → H+ [cytosol] + Xanthine [cytosol]
   Genes: WP_007208185.1

75. Zinc transport via ABC system, EC 3.6.3.5
   ATP [cytosol] + H2O [cytosol] + Zinc [extracellular space] → ADP [cytosol] + H+ [cytosol] + Phosphate [cytosol] + Zinc [cytosol]
   Genes: WP_007207968.1 or (NE257_RS06880 [WP_007207773_1] and WP_007207775.1 and NE257_RS06875 [WP_040366345_1])

76. Calcium efflux  via ABC system, EC 3.6.3, 3.6.3.8
   ATP [cytosol] + Calcium [cytosol] + H2O [cytosol] → ADP [cytosol] + H+ [cytosol] + Phosphate [cytosol] + Calcium [extracellular space]
   Genes: WP_007207474.1

77. Citrate transport in via Ca complex
   Calcium [extracellular space] + Citrate [extracellular space] + H+ [extracellular space] → Calcium [cytosol] + Citrate [cytosol] + H+ [cytosol]
   Genes: WP_040366032.1

78. Formate transport in via proton symport
   Formate [extracellular space] + H+ [extracellular space] → Formate [cytosol] + H+ [cytosol]
   Genes: NE257_RS10720 [WP_007207057_1] or WP_040366158.1

79. Formate transport out via proton antiport
   Formate [cytosol] + H+ [extracellular space] → H+ [cytosol] + Formate [extracellular space]
   Genes: WP_040366158.1

80. Nitrite transport in via proton symport, reversible
   H+ [extracellular space] + Nitrite [extracellular space] ⇌ H+ [cytosol] + Nitrite [cytosol]
   Genes: WP_007207349.1 or WP_040366158.1

81. Nitrate transport in via nitrite antiport
   Nitrite [cytosol] + Nitrate [extracellular space] → Nitrate [cytosol] + Nitrite [extracellular space]

Genes: NE257_RS02605, NE257_RS02600, NE257_RS02595, WP_007208676.1, WP_040366834.1, WP_007208598.1, NE257_RS02985, WP_007209084.1, WP_007207958.1, WP_007207474.1, WP_007208904.1, WP_007209229.1, WP_007209263.1, WP_040366933.1, phnE, NE257_RS00535, WP_007208360.1, WP_007208361.1, NE257_RS03795, WP_081457079.1, WP_040366032.1, NE257_RS08130, WP_007207601.1, WP_007207602.1, WP_007207977.1, WP_007207995.1, WP_007207385.1, WP_007207480.1, WP_007207481.1, opp3b, WP_007207485.1, WP_007208086.1, WP_007208777.1, WP_040366574.1, WP_007208778.1, NE257_RS10720, WP_040366158.1, WP_007208511.1, WP_007207465.1, NE257_RS08745, WP_007208365.1, WP_007208246.1, WP_007208247.1, WP_007208248.1, NE257_RS04340, WP_007208471.1, WP_052607488.1, WP_007207359.1, WP_007208881.1, NE257_RS01265, WP_040366116.1, NE257_RS09270, WP_003142316.1, brnQ, WP_007209211.1, WP_007209212.1, WP_007207944.1, NE257_RS09425, WP_040367189.1, WP_007207426.1, WP_040366916.1, WP_007207225.1, NE257_RS06925, NE257_RS06920, WP_007209155.1, WP_040367012.1, WP_040367439.1, NE257_RS09065, WP_007208369.1, NE257_RS03755, WP_007207113.1, WP_040366009.1, WP_007207968.1, WP_040366943.1, WP_007208905.1, WP_007207408.1, WP_007207349.1, pstB, WP_007207078.1, WP_007208024.1, pstA, NE257_RS05550, WP_007209041.1, NE257_RS02255, WP_007208742.1, NE257_RS02245, NE257_RS02240, WP_040366919.1, WP_007207259.1, NE257_RS04110, WP_007208185.1, NE257_RS06880, WP_007207775.1, NE257_RS06875

Subsystem: Transport